A KEGG organism pathway
Organism: Brevundimonas naejangsanensis (Prokaryotes > Bacteria > Alphaproteobacteria > Brevundimonas)
The steps and any description are KEGG's general ones. This genome's genes are matched to them by orthology.

Reaction sequence 1 (genes listed for only part of it)
1) Sulfur-carrier protein => Adenylyl-[sulfur-carrier protein]. Reaction R07459. No gene is listed for this step.
2) Adenylyl-[sulfur-carrier protein] => Thiocarboxy-[sulfur-carrier protein]. Reaction R07461. No gene is listed for this step.
3) New starting compound: Glycine => Iminoglycine. Glycine + Oxygen <=> Iminoglycine + Hydrogen peroxide (R07463, EC 1.4.3.19). Catalysed by glycine oxidase: DA69_02555.
4) 1-Deoxy-D-xylulose 5-phosphate + Iminoglycine + Thiocarboxy-[sulfur-carrier protein] => 2-[(2R,5Z)-2-Carboxy-4-methylthiazol-5(2H)-ylidene]ethyl phosphate. 1-Deoxy-D-xylulose 5-phosphate + Iminoglycine + Thiocarboxy-[sulfur-carrier protein] <=> 2-[(2R,5Z)-2-Carboxy-4-methylthiazol-5(2H)-ylidene]ethyl phosphate + Sulfur-carrier protein + 2 H2O (R10247, EC 2.8.1.10). Catalysed by thiazole synthase: DA69_06585.
5) 2-[(2R,5Z)-2-Carboxy-4-methylthiazol-5(2H)-ylidene]ethyl phosphate => 2-(2-Carboxy-4-methylthiazol-5-yl)ethyl phosphate. Reaction R09977. No gene is listed for this step.
6) New starting compound: Aminoimidazole ribotide => 4-Amino-2-methyl-5-(phosphooxymethyl)pyrimidine. Aminoimidazole ribotide + S-Adenosyl-L-methionine <=> 4-Amino-2-methyl-5-(phosphooxymethyl)pyrimidine + 5'-Deoxyadenosine + L-Methionine + Formate + CO (R03472, EC 4.1.99.17). Catalysed by phosphomethylpyrimidine synthase: DA69_00470.
7) 4-Amino-2-methyl-5-(phosphooxymethyl)pyrimidine => 4-Amino-5-hydroxymethyl-2-methylpyrimidine diphosphate. ATP + 4-Amino-2-methyl-5-(phosphooxymethyl)pyrimidine <=> ADP + 4-Amino-5-hydroxymethyl-2-methylpyrimidine diphosphate (R04509, EC 2.7.4.7). Catalysed by hydroxymethylpyrimidine/phosphomethylpyrimidine kinase: DA69_09765.
8) 4-Amino-5-hydroxymethyl-2-methylpyrimidine diphosphate + 2-(2-Carboxy-4-methylthiazol-5-yl)ethyl phosphate => Thiamin monophosphate. 4-Amino-5-hydroxymethyl-2-methylpyrimidine diphosphate + 2-(2-Carboxy-4-methylthiazol-5-yl)ethyl phosphate <=> Thiamin monophosphate + Diphosphate + CO2 (R10712, EC 2.5.1.3). Catalysed by thiamine-phosphate pyrophosphorylase: DA69_08325, DA69_12220.
9) Thiamin monophosphate => Thiamin diphosphate. ATP + Thiamin monophosphate <=> ADP + Thiamin diphosphate (R00617, EC 2.7.4.16). Catalysed by thiamine-monophosphate kinase: DA69_05505.

Reaction sequence 2 (genes listed for only part of it)
1) 5-(2-Hydroxyethyl)-4-methylthiazole => 4-Methyl-5-(2-phosphooxyethyl)thiazole. Reaction R04448. No gene is listed for this step.
2) New starting compound: 4-Amino-5-hydroxymethyl-2-methylpyrimidine => 4-Amino-2-methyl-5-(phosphooxymethyl)pyrimidine. ATP + 4-Amino-5-hydroxymethyl-2-methylpyrimidine <=> ADP + 4-Amino-2-methyl-5-(phosphooxymethyl)pyrimidine (R03471, EC 2.7.1.49). Catalysed by hydroxymethylpyrimidine/phosphomethylpyrimidine kinase: DA69_09765.
3) 4-Amino-2-methyl-5-(phosphooxymethyl)pyrimidine => 4-Amino-5-hydroxymethyl-2-methylpyrimidine diphosphate. Reaction R04509 (DA69_09765), as in step 7 of reaction sequence 1.
4) 4-Amino-5-hydroxymethyl-2-methylpyrimidine diphosphate + 4-Methyl-5-(2-phosphooxyethyl)thiazole => Thiamin monophosphate. 4-Amino-5-hydroxymethyl-2-methylpyrimidine diphosphate + 4-Methyl-5-(2-phosphooxyethyl)thiazole <=> Diphosphate + Thiamin monophosphate (R03223, EC 2.5.1.3). Catalysed by thiamine-phosphate pyrophosphorylase: DA69_08325, DA69_12220.

Further reactions
Thiamin diphosphate => Thiamin triphosphate. Thiamin diphosphate + ADP <=> Thiamin triphosphate + AMP (R11319, EC 2.7.4.3). Catalysed by adenylate kinase: DA69_07450.
D-Glyceraldehyde 3-phosphate + Pyruvate => 1-Deoxy-D-xylulose 5-phosphate. Pyruvate + D-Glyceraldehyde 3-phosphate <=> 1-Deoxy-D-xylulose 5-phosphate + CO2 (R05636, EC 2.2.1.7). Catalysed by 1-deoxy-D-xylulose-5-phosphate synthase: DA69_01935.
[Enzyme]-cysteine + L-Cysteine => [Enzyme]-S-sulfanylcysteine. [Enzyme]-cysteine + L-Cysteine <=> [Enzyme]-S-sulfanylcysteine + L-Alanine (R07460, EC 2.8.1.7). Catalysed by cysteine desulfurase: DA69_05105.

The pathway described above: Thiamine metabolism - Brevundimonas naejangsanensis
KEGG pathway bne00730
Class: Metabolism > Metabolism of cofactors and vitamins
